Pathway: Other types of O-glycan biosynthesis - Aspergillus fischeri
KEGG pathway nfi00514
Organism: Aspergillus fischeri (Eukaryotes > Fungi > Ascomycetes > Eurotiomycetes)
Genes are placed on KEGG's reference pathway by orthology. The organism may not use every step.
Class: Metabolism > Glycan biosynthesis and metabolism

O-linked glycosylation is the attachment of monosaccharides to the hydroxyl groups of amino acids, mostly serine and threonine, and is found in eukaryotes, archaea and bacteria. O-glycans exhibit diverse types of modifications where the innermost monosaccharide is N-acetylgalactosamine (map00512), mannose in mammals (map00515), and others (this map) including N-acetylglucosamine, fucose, glucose, galactose, mannose in yeast and arabinose in plants.

Reactions
* Dolichyl phosphate D-mannose + [Protein]-L-serine <=> Dolichyl phosphate + G13027 (R07620, EC 2.4.1.109). Catalysed by dolichyl-phosphate-mannose-protein mannosyltransferase: NFIA_017040, NFIA_070820, NFIA_097290.
* GDP-D-mannose + G13027 <=> GDP + G10737 (R09300, EC 2.4.1.-). Catalysed by alpha 1,2-mannosyltransferase: NFIA_076470.
* GDP-D-mannose + G10737 <=> GDP + G10842 (R09301, EC 2.4.1.-). Catalysed by alpha 1,2-mannosyltransferase: NFIA_076470.
